KBase model GCF_000211855.2: Glycolysis / Gluconeogenesis
Organism: Lacinutrix sp. 5H-3-7-4
17 reactions and 23 genes.
The model file names no subsystems; reactions are grouped by the subsystem or pathway that their identifiers have in BiGG, VMH, KEGG or MetaCyc, so a group may be only a fragment of its pathway.

1. ATP:oxaloacetate carboxy-lyase (transphosphorylating;phosphoenolpyruvate-forming), EC 4.1.1.49
   ATP + Oxaloacetate → ADP + CO2 + Phosphoenolpyruvate  (cytosol)
   Genes: LACAL_RS06415

2. ATP:pyruvate 2-O-phosphotransferase, EC 2.7.1.40
   ATP + Pyruvate ⇌ ADP + Phosphoenolpyruvate + H+  (cytosol)
   Genes: LACAL_RS04820

3. 2-phospho-D-glycerate hydro-lyase (phosphoenolpyruvate-forming), EC 4.2.1.11
   2-Phospho-D-glycerate ⇌ H2O + Phosphoenolpyruvate  (cytosol)
   Genes: LACAL_RS01950

4. D-Glyceraldehyde-3-phosphate:NAD+ oxidoreductase(phosphorylating), EC 1.2.1.12, 1.2.1.59
   NAD + Phosphate + Glyceraldehyde3-phosphate ⇌ NADH + H+ + 1,3-Bisphospho-D-glycerate  (cytosol)
   Genes: LACAL_RS12945 and LACAL_RS00060 and LACAL_RS07260

5. ATP:3-phospho-D-glycerate 1-phosphotransferase, EC 2.7.2.3
   ATP + 3-Phosphoglycerate ⇌ ADP + 1,3-Bisphospho-D-glycerate  (cytosol)
   Genes: LACAL_RS05130

6. D-glyceraldehyde-3-phosphate aldose-ketose-isomerase, EC 5.3.1.1
   Glyceraldehyde3-phosphate ⇌ Glycerone-phosphate  (cytosol)
   Genes: LACAL_RS01695

7. glycogen synthase (ADPGlc), EC 2.4.1.21
   ADPglucose + glycogen(n-1) ⇌ ADP + Glycogen  (cytosol)
   Genes: LACAL_RS13435

8. 2-Phospho-D-glycerate 2,3-phosphomutase, EC 5.4.2.1, 5.4.2.11, 5.4.2.12
   2-Phospho-D-glycerate ⇌ 3-Phosphoglycerate  (cytosol)
   Genes: LACAL_RS02530

9. Ethanol:NAD+ oxidoreductase, EC 1.1.1.1, 1.1.1.71
   NAD + Ethanol ⇌ NADH + H+ + Acetaldehyde  (cytosol)
   Genes: LACAL_RS12320

10. Acetaldehyde:NAD+ oxidoreductase, EC 1.2.1.3, 1.2.1.5
   H2O + NAD + Acetaldehyde → NADH + Acetate + 2 H+  (cytosol)
   Genes: LACAL_RS08160 and LACAL_RS11535 and LACAL_RS11095

11. Acetate:CoA ligase (AMP-forming), EC 6.2.1.1
   ATP + CoA + Acetate ⇌ PPi + AMP + Acetyl-CoA + H+  (cytosol)
   Genes: LACAL_RS13895

12. acetyl-CoA:enzyme N6-(dihydrolipoyl)lysine S-acetyltransferase, EC 2.3.1.12
   Acetyl-CoA + Dihydrolipoamide ⇌ CoA + S-Acetyldihydrolipoamide  (cytosol)
   Genes: LACAL_RS08495

13. 2-(alpha-Hydroxyethyl)thiamine diphosphate:lipoamide, EC 1.2.4.1
   Lipoamide + 2-Hydroxyethyl-ThPP ⇌ TPP + S-Acetyldihydrolipoamide  (cytosol)
   Genes: LACAL_RS07420 and LACAL_RS08490

14. pyruvate:thiamin diphosphate acetaldehydetransferase (decarboxylating), EC 1.2.4.1, 2.2.1.6, 4.1.1.1
   Pyruvate + TPP + H+ → CO2 + 2-Hydroxyethyl-ThPP  (cytosol)
   Genes: (LACAL_RS03130 and LACAL_RS03125) or (LACAL_RS07420 and LACAL_RS08490)

15. alpha-D-Glucose 6-phosphate ketol-isomerase, EC 5.1.3.15, 5.3.1.9
   D-glucose-6-phosphate ⇌ beta-D-Glucose 6-phosphate  (cytosol)
   Genes: LACAL_RS05900 and LACAL_RS04075

16. beta-D-Glucose 6-phosphate ketol-isomerase, EC 5.3.1.9
   beta-D-Glucose 6-phosphate ⇌ D-fructose-6-phosphate  (cytosol)
   Genes: LACAL_RS05900 and LACAL_RS04075

17. D-glucose 1-epimerase, EC 5.1.3.3
   D-Glucose ⇌ beta-D-Glucose  (cytosol)
   Genes: LACAL_RS11230